RNA processing > pre-mRNA splicing > spliceosome-associated non-snRNP factor activities > splicing factor (SCL28/30/33)
Cucumis sativus L., MapMan bin assignment (PLAZA 5.0)

Identifier: 16.2.6.2
Parent bin: RNA processing > pre-mRNA splicing > spliceosome-associated non-snRNP factor activities

Genes assigned to this bin (5):
- CsaV3_1G043660
- CsaV3_7G005550
- CsaV3_3G014050
- CsaV3_3G038510
- CsaV3_5G007990
